AGORA2 Bacteroides fragilis ERR2230126: Glutamate metabolism
Organism: Bacteroides fragilis ERR2230126
9 reactions and 10 genes.

reaction | equation | compartment | EC | gene rule | PMID
GLUR: glutamate racemase | D-Glutamate <-> L-glutamate | cytosol | 5.1.1.3 | ERR2230126.contigs.RAST.CDS.1975 | -
GLNS: Glutamine Synthetase | ATP + L-glutamate + Ammonium -> ADP + L-glutamine + H+ + phosphate | cytosol | 6.3.1.2 | ERR2230126.contigs.RAST.CDS.4201 or ERR2230126.contigs.RAST.CDS.4753 | -
GLUN: glutaminase | L-glutamine + H2O -> L-glutamate + Ammonium | cytosol | 1.4.1.13, 1.4.7.1, 3.5.1.2, 3.5.1.38, 4.3.3.6, 6.3.4.2, 6.3.5.2, 6.3.5.4, 6.3.5.5 | ERR2230126.contigs.RAST.CDS.2023 or ERR2230126.contigs.RAST.CDS.1829 | -
GLUDC: Glutamate Decarboxylase | L-glutamate + H+ -> 4-Aminobutanoate + CO2 | cytosol | 4.1.1.15 | ERR2230126.contigs.RAST.CDS.2024 | -
GLUDxi: glutamate dehydrogenase (NAD) | L-glutamate + H2O + NAD+ -> 2-Oxoglutarate + H+ + NADH + Ammonium | cytosol | 1.4.1.4 | ERR2230126.contigs.RAST.CDS.4537 or ERR2230126.contigs.RAST.CDS.2460 | -
GLUDy: glutamate dehydrogenase (NADP) | L-glutamate + H2O + NADP+ <-> 2-Oxoglutarate + H+ + NADPH + Ammonium | cytosol | 1.4.1.4 | ERR2230126.contigs.RAST.CDS.2460 | -
GLUOX: L-Glutamate:NADP+ oxidoreductase (transaminating) | 2 L-glutamate + NADP+ <-> 2-Oxoglutarate + L-glutamine + H+ + NADPH | cytosol | 1.4.1.13 | unknown gene and ERR2230126.contigs.RAST.CDS.4168 | -
P5CD: 1-pyrroline-5-carboxylate dehydrogenase | 1-Pyrroline-5-carboxylate + 2 H2O + NAD+ -> L-glutamate + H+ + NADH | cytosol | 1.5.1.12 | ERR2230126.contigs.RAST.CDS.4382 | -
PUTA3: 1-pyrroline-5-carboxylate dehydrogenase | L-Glutamate 5-semialdehyde + H2O + NAD+ -> L-glutamate + 2 H+ + NADH | cytosol | 1.5.1.12 | ERR2230126.contigs.RAST.CDS.4382 | -

Genes: ERR2230126.contigs.RAST.CDS.4201, ERR2230126.contigs.RAST.CDS.4753, ERR2230126.contigs.RAST.CDS.2024, ERR2230126.contigs.RAST.CDS.4537, ERR2230126.contigs.RAST.CDS.2460, ERR2230126.contigs.RAST.CDS.2023, ERR2230126.contigs.RAST.CDS.1829, ERR2230126.contigs.RAST.CDS.4168, ERR2230126.contigs.RAST.CDS.1975, ERR2230126.contigs.RAST.CDS.4382